Rubisco shunt

Organism: Rhodobacter sphaeroides 2.4.1
Source: GCF_000012905Cyc 28.1 (computationally predicted pathway/genome database)

Identifier: PWY-5723
Pathway class: Generation of Precursor Metabolites and Energy
Linked pathways: pyruvate -> pyruvate decarboxylation to acetyl CoA
Evidence: computational

Reaction steps:
1. β-D-fructofuranose 6-phosphate + D-glyceraldehyde 3-phosphate <=> D-erythrose 4-phosphate + D-xylulose 5-phosphate (EC 2.2.1.1; 2TRANSKETO-RXN)
   enzyme: transketolase, encoded by tklB (RSP_3268), tktA (RSP_2956)
   enzyme: Transketolase, encoded by RSP_3974
2. β-D-fructofuranose 6-phosphate + D-erythrose 4-phosphate <=> D-sedoheptulose 7-phosphate + D-glyceraldehyde 3-phosphate (EC 2.2.1.2; TRANSALDOL-RXN)
   enzyme: transaldolase, encoded by RSP_0561
3. D-sedoheptulose 7-phosphate + D-glyceraldehyde 3-phosphate <=> D-ribose 5-phosphate + D-xylulose 5-phosphate (EC 2.2.1.1; 1TRANSKETO-RXN)
   enzyme: transketolase, encoded by tklB (RSP_3268), tktA (RSP_2956)
   enzyme: Transketolase, encoded by RSP_3974
4. D-ribose 5-phosphate <=> D-ribulose 5-phosphate (EC 5.3.1.6; RIB5PISOM-RXN)
   enzyme: ribose-5-phosphate isomerase, encoded by cbbI (RSP_0359)
5. D-xylulose 5-phosphate <=> D-ribulose 5-phosphate (EC 5.1.3.1; RIBULP3EPIM-RXN)
   enzyme: Pentose-5-phosphate-3-epimerase, encoded by cbbE (RSP_2864)
   follows step 3
6. D-ribulose 5-phosphate + ATP => H+ + D-ribulose-1,5-bisphosphate + ADP (EC 2.7.1.19; PHOSPHORIBULOKINASE-RXN)
   enzyme: Phosphoribulokinase, encoded by prkA (RSP_1284), prkB (RSP_3267)
   follows step 4
7. D-ribulose-1,5-bisphosphate + CO2 + H2O => 2 3-phospho-D-glycerate + 2 H+ (EC 4.1.1.39; RIBULOSE-BISPHOSPHATE-CARBOXYLASE-RXN)
   enzyme: ribulose 1,5-bisphosphate carboxylase large subunit, encoded by rbpL (RSP_3271)
   enzyme: ribulose 1,5-bisphosphate carboxylase, encoded by cbbL (RSP_1282) + cbbS (RSP_1281)
8. 3-phospho-D-glycerate <=> 2-phospho-D-glycerate (EC 5.4.2.12; 3PGAREARR-RXN)
   enzyme: fructose-2,6-bisphosphatase, encoded by RSP_0603
   enzyme: 2,3-bisphosphoglycerate-independent phosphoglycerate mutase, encoded by gpmI (RSP_0934)
9. 2-phospho-D-glycerate <=> phosphoenolpyruvate + H2O (EC 4.2.1.11; 2PGADEHYDRAT-RXN)
   enzyme: enolase, encoded by eno (RSP_2491)
   follows step 7
10. H+ + phosphoenolpyruvate + ADP => pyruvate + ATP (EC 2.7.1.40; PEPDEPHOS-RXN)
   enzyme: pyruvate kinase, encoded by RSP_1848, pykA (RSP_1766)
   follows step 7

Genes (16): tklB, RSP_3974, tktA, RSP_0561, cbbI, cbbE, prkA, prkB, rbpL, cbbL, cbbS, RSP_0603, gpmI, eno, RSP_1848, pykA
